Organism: Pseudomonas karstica. Proteins placed by automatic annotation (unreviewed entries).

Other members. Genes: treZ (GIR22_03265, A0A7X2RQN5)

Pathway: trehalose biosynthesis (glycan biosynthesis) in Pseudomonas karstica.
